Biotin Metabolism in Aspergillus oryzae
Subsystem of Aor_draft (panAsp-GEM), a genome-scale metabolic model of Aspergillus oryzae. It holds 9 reactions and 6 genes.

reaction | equation | compartment | EC | gene rule | PMID
r1789: 6-carboxyhexanoate-CoA ligase | pimelate + ATP + CoA → AMP + pimeloyl-CoA + diphosphate | cytoplasm | 6.2.1.14 | - | -
r1790: 8-amino-7-oxononanoate synthase | L-alanine + pimeloyl-CoA → 8-amino-7-oxononanoate + CO2 + CoA | cytoplasm | 2.3.1.47 | AO090009000589 | -
r1793: Adenosylmethionine-8-amino-7-oxononanoate transaminase | 8-amino-7-oxononanoate + S-adenosyl-L-methionine → 7,8-diaminononanoate + S-adenosyl-4-methylthio-2-oxobutanoate | cytoplasm | 2.6.1.62 | AO090005001000;AO090010000518 | -
r1794: Dethiobiotin synthase | ATP + CO2 + 7,8-diaminononanoate → ADP + dethiobiotin + phosphate | cytoplasm | 6.3.3.3 | AO090009000590 | -
r1795: Biotin synthase | dethiobiotin + sulfur + 2 S-adenosyl-L-methionine → biotin + 2 deoxyadenosine + 2 L-methionine | cytoplasm | 2.8.1.6 | AO090026000498;AO090005001069 | -
r1796: Biotin holocarboxylase synthetase/biotin-protein ligase | ATP + biotin → biotinyl-5'-AMP + diphosphate | cytoplasm | 6.3.4.9, 6.3.4.10, 6.3.4.11, 6.3.4.15 | AO090011000708 | -
r1797: Biotin holocarboxylase synthetase/biotin-protein ligase | biotinyl-5'-AMP + apo-[carboxylase] → AMP + holo-[carboxylase] | cytoplasm | 6.3.4.9, 6.3.4.10, 6.3.4.11, 6.3.4.15 | AO090011000708 | -
r1791: 8-amino-7-oxononanoate synthase | L-alanine + pimeloyl-CoA → 8-amino-7-oxononanoate + CO2 + CoA | cytoplasm | 2.3.1.47 | AO090038000549 | -
r1792: Adenosylmethionine-8-amino-7-oxononanoate transaminase | 8-amino-7-oxononanoate + S-adenosyl-L-methionine → 7,8-diaminononanoate + S-adenosyl-4-methylthio-2-oxobutanoate | mitochondrion | 2.6.1.62 | AO090005001000;AO090010000518 | -